D-mannose degradation II

Organism: Olea europaea var. sylvestris
Source: Oeuropaea_sylvestrisCyc enzyme list, placed on PMN pathways by enzyme name (computationally predicted pathway/genome database)

Steps:
1. D-mannopyranose + ATP => D-mannopyranose 6-phosphate + ADP + H+ (EC 2.7.1.7; MANNKIN-RXN)
   no enzyme is linked to this step in the database
2. D-mannopyranose 6-phosphate <=> β-D-fructofuranose 6-phosphate (EC 5.3.1.8; MANNPISOM-RXN)
   enzyme: mannose-6-phosphate isomerase, encoded by Oeu008431.1, Oeu039731.1, Oeu039730.1, Oeu030789.1

Genes (4): Oeu008431.1, Oeu039731.1, Oeu039730.1, Oeu030789.1

Identifier: PWY3O-1743
Synonyms: manoscat
Pathway class: D-Mannose-Degradation
Linked pathways: β-D-fructofuranose 6-phosphate -> glycolysis
Evidence in the reference record: computational
References: PMID 17248750
